AGORA2 Bacteroides clarus ERR2221196: Arginine and proline metabolism
Organism: Bacteroides clarus ERR2221196
14 reactions and 13 genes.

- L-arginine + H+ → agmatinium(2+) + CO2 in the cytosol. arginine decarboxylase (EC 4.1.1.19), encoded by Bacteroides_clarus_ERR2221196.RAST.CDS.637. MetaNetX MNXR778.
- agmatinium(2+) + H2O → N-Carbamoylputrescine + Ammonium in the cytosol. Agmantine deiminase (EC 3.5.3.12), encoded by Bacteroides_clarus_ERR2221196.RAST.CDS.1470. MetaNetX MNXR81576.
- H2O + 2 H+ + N-Carbamoylputrescine → CO2 + Ammonium + Putrescine in the cytosol. N-Carbamoylputrescine amidase (EC 3.5.1.53), encoded by Bacteroides_clarus_ERR2221196.RAST.CDS.1469. MetaNetX MNXR82011.
- L-Aspartate 4-semialdehyde + NADPH + Putrescine ⇌ Carboxyspermidine + H2O + NADP+ in the cytosol. carboxyspermidine:NADP+ oxidoreductase (EC 1.5.1.43), encoded by Bacteroides_clarus_ERR2221196.RAST.CDS.560.
- Carboxyspermidine + 2 H+ → CO2 + Spermidine in the cytosol. carboxyspermidine decarboxylase (EC 4.1.1, 4.1.1.96), encoded by Bacteroides_clarus_ERR2221196.RAST.CDS.1693.
- Acetyl-CoA + Spermidine → N(1)-acetylspermidinium(2+) + CoA + H+ in the cytosol. Spermidine acetyltransferase (EC 2.3.1.57), encoded by Bacteroides_clarus_ERR2221196.RAST.CDS.1688. MetaNetX MNXR104491.
- Acetyl-CoA + Spermidine → CoA + H+ + N(8)-acetylspermidinium(2+) in the cytosol. Spermidine acetyltransferase (N8) (EC 2.3.1.57, 2.6.1.29), encoded by Bacteroides_clarus_ERR2221196.RAST.CDS.1688. MetaNetX MNXR104492.
- 4-hydroxy-2-oxoglutarate(2-) ⇌ glyoxylate + Pyruvate in the cytosol. 2-dehydro-3-deoxy-phosphogluconate aldolase (EC 4.1.2.14), encoded by Bacteroides_clarus_ERR2221196.RAST.CDS.1088 and Bacteroides_clarus_ERR2221196.RAST.CDS.1088. MetaNetX MNXR1487.
- ATP + L-glutamate → ADP + L-Glutamate 5-phosphate in the cytosol. glutamate 5-kinase (EC 2.7.2.11), encoded by Bacteroides_clarus_ERR2221196.RAST.CDS.1842. MetaNetX MNXR32778.
- L-Glutamate 5-phosphate + H+ + NADPH ⇌ L-Glutamate 5-semialdehyde + NADP+ + phosphate in the cytosol. Glutamate-5-semialdehyde dehydrogenase, reversible (EC 1.2.1.41), encoded by Bacteroides_clarus_ERR2221196.RAST.CDS.1841. MetaNetX MNXR2454.
- 5-Methylthioadenosine + H2O → 5-Methylthio-D-ribose + Adenine in the cytosol. methylthioadenosine nucleosidase (EC 3.2.2.16), encoded by (Bacteroides_clarus_ERR2221196.RAST.CDS.892 or Bacteroides_clarus_ERR2221196.RAST.CDS.2366) and (Bacteroides_clarus_ERR2221196.RAST.CDS.2366 or Bacteroides_clarus_ERR2221196.RAST.CDS.892). MetaNetX MNXR3638.
- NADP+ + L-proline ⇌ 1-Pyrroline-5-carboxylate + 2 H+ + NADPH in the cytosol. L-ProlineNADP+ 5-oxidoreductase (EC 1.5.1.2), encoded by Bacteroides_clarus_ERR2221196.RAST.CDS.1819. MetaNetX MNXR7299.
- NAD+ + L-proline → 1-Pyrroline-5-carboxylate + 2 H+ + NADH in the cytosol. L-ProlineNAD+ 5-Oxidoreductase (EC 1.5.1.2, 1.5.99.8), encoded by Bacteroides_clarus_ERR2221196.RAST.CDS.1819. Rhea 14108; KEGG R01248; MetaNetX MNXR102303.
- Carbamoyl phosphate + N2-Succinyl-L-ornithine → phosphate + N-succinyl-L-citrulline in the cytosol. N-succinyl-L-ornithine transcarbamylase (EC 2.1.3.11), encoded by Bacteroides_clarus_ERR2221196.RAST.CDS.1840.

Genes: Bacteroides_clarus_ERR2221196.RAST.CDS.1470, Bacteroides_clarus_ERR2221196.RAST.CDS.637, Bacteroides_clarus_ERR2221196.RAST.CDS.1693, Bacteroides_clarus_ERR2221196.RAST.CDS.560, Bacteroides_clarus_ERR2221196.RAST.CDS.1088, Bacteroides_clarus_ERR2221196.RAST.CDS.1841, Bacteroides_clarus_ERR2221196.RAST.CDS.1842, Bacteroides_clarus_ERR2221196.RAST.CDS.892, Bacteroides_clarus_ERR2221196.RAST.CDS.2366, Bacteroides_clarus_ERR2221196.RAST.CDS.1469, Bacteroides_clarus_ERR2221196.RAST.CDS.1819, Bacteroides_clarus_ERR2221196.RAST.CDS.1688, Bacteroides_clarus_ERR2221196.RAST.CDS.1840